# Ether lipid metabolism - Protaetiibacter intestinalis
KEGG pathway lyd00565
Organism: Protaetiibacter intestinalis (Prokaryotes > Bacteria > Actinomycetota > Protaetiibacter)
Projected from a reference pathway through KEGG orthologs, so not all of it need apply to this organism.
Class: Metabolism > Lipid metabolism

Reactions:
O-1-Alk-1-enyl-2-acyl-sn-glycero-3-phosphoethanolamine => 1-Alkenyl-2-acylglycerol. O-1-Alk-1-enyl-2-acyl-sn-glycero-3-phosphoethanolamine + H2O <=> 1-Alkenyl-2-acylglycerol + Ethanolamine phosphate (R07381, EC 3.1.4.3). Catalysed by phospholipase C: D7I47_06335.
Acylglycerone phosphate => O-Alkylglycerone phosphate. Acylglycerone phosphate + Long-chain alcohol <=> O-Alkylglycerone phosphate + Long-chain acid anion (R04311, EC 2.5.1.26). Catalysed by alkyldihydroxyacetonephosphate synthase: D7I47_02980, D7I47_07255.
